Organism: Manihot esculenta
Source: PlantRegMap
Method: promoter motif matches that lie in conserved elements or pass the FunTFBS conservation filter

Targets with a functional binding site (FunTFBS) (122):
Manes.16G053400, Manes.08G149600, Manes.14G147500, Manes.03G154500, Manes.17G060400, Manes.11G095200, Manes.17G037800, Manes.11G021200, Manes.10G078500, Manes.10G085000, Manes.07G084100, Manes.16G064300, Manes.12G080800, Manes.07G076300, Manes.18G061800, Manes.18G075000, Manes.15G094900, Manes.08G022800, Manes.08G032400, Manes.08G157300, Manes.11G036300, Manes.06G051400, Manes.07G057100, Manes.15G165300, Manes.13G053300,
Manes.04G122100, Manes.09G043100, Manes.09G057300, Manes.01G271100, Manes.08G112500, Manes.07G123600, Manes.13G118300, Manes.01G034500, Manes.03G114100, Manes.05G124500, Manes.04G134900, Manes.07G088100, Manes.02G177500, Manes.10G120800, Manes.14G093400, Manes.15G004300, Manes.02G000600, Manes.17G056100, Manes.14G157400, Manes.10G054700, Manes.02G137000, Manes.16G067900, Manes.02G015800, Manes.13G073500, Manes.01G235800,
Manes.18G059600, Manes.11G032800, Manes.12G010000, Manes.12G040200, Manes.03G083700, Manes.04G117800, Manes.17G045300, Manes.03G078600, Manes.01G009200, Manes.14G022000, Manes.10G011900, Manes.09G133100, Manes.02G096200, Manes.18G077200, Manes.06G137000, Manes.03G092300, Manes.10G070600, Manes.14G172000, Manes.11G024300, Manes.18G048200, Manes.05G016100, Manes.06G136400, Manes.18G038600, Manes.15G044800, Manes.03G117000,
Manes.11G078500, Manes.01G050200, Manes.03G040000, Manes.10G115900, Manes.11G157700, Manes.09G182900, Manes.05G110300, Manes.14G011700, Manes.11G036800, Manes.16G062300, Manes.04G080500, Manes.12G055300, Manes.10G108100, Manes.03G051700, Manes.11G034600, Manes.15G103000, Manes.07G081300, Manes.05G130500, Manes.12G047500, Manes.05G106000, Manes.S025500, Manes.05G153500, Manes.14G127500, Manes.07G020900, Manes.15G144000,
Manes.10G047700, Manes.18G105500, Manes.01G132700, Manes.07G104800, Manes.08G129900, Manes.02G144000, Manes.01G141900, Manes.14G087700, Manes.06G054000, Manes.04G154800, Manes.12G017900, Manes.06G165800, Manes.09G121700, Manes.06G161700, Manes.16G131800, Manes.05G046100, Manes.18G077100, Manes.16G062000, Manes.11G143600, Manes.04G123800, Manes.03G051800, Manes.15G133000

Targets with a motif in a conserved element (387):
Manes.01G002500 Manes.01G030700 Manes.01G033000 Manes.01G035000 Manes.01G035100 Manes.01G044000 Manes.01G066400 Manes.01G066900 Manes.01G067300 Manes.01G072400 Manes.01G120000 Manes.01G127900 Manes.01G160800 Manes.01G176500 Manes.01G186100 Manes.01G189700 Manes.01G203800 Manes.01G215600 Manes.01G223400 Manes.01G225700 Manes.01G225800 Manes.01G228700 Manes.01G230800 Manes.01G244300 Manes.01G244400
Manes.01G265400 Manes.01G268800 Manes.01G272600 Manes.01G272700 Manes.02G004300 Manes.02G039900 Manes.02G055300 Manes.02G057900 Manes.02G081500 Manes.02G083100 Manes.02G101700 Manes.02G104000 Manes.02G111000 Manes.02G121600 Manes.02G130000 Manes.02G131400 Manes.02G136200 Manes.02G143900 Manes.02G144500 Manes.02G145200 Manes.02G145500 Manes.02G147400 Manes.02G152200 Manes.02G152500 Manes.02G154100
Manes.02G159200 Manes.02G159600 Manes.02G167300 Manes.02G172300 Manes.02G177100 Manes.02G204200 Manes.03G019900 Manes.03G040200 Manes.03G040800 Manes.03G044400 Manes.03G070400 Manes.03G073400 Manes.03G074800 Manes.03G075100 Manes.03G087500 Manes.03G097300 Manes.03G099300 Manes.03G104200 Manes.03G104700 Manes.03G105000 Manes.03G130900 Manes.03G147200 Manes.03G152900 Manes.03G154400 Manes.03G157000
Manes.03G162800 Manes.03G168100 Manes.03G173800 Manes.03G178900 Manes.03G179600 Manes.03G202600 Manes.03G204600 Manes.03G207700 Manes.04G000400 Manes.04G020100 Manes.04G058000 Manes.04G065000 Manes.04G074900 Manes.04G076500 Manes.04G089500 Manes.04G091100 Manes.04G097200 Manes.04G098600 Manes.04G131900 Manes.04G133900 Manes.04G141200 Manes.04G147500 Manes.04G150500 Manes.05G004500 Manes.05G026500
Manes.05G026600 Manes.05G027400 Manes.05G030000 Manes.05G034300 Manes.05G039800 Manes.05G043800 Manes.05G052900 Manes.05G094900 Manes.05G101800 Manes.05G106700 Manes.05G106900 Manes.05G107500 Manes.05G131800 Manes.05G134400 Manes.05G137200 Manes.05G148200 Manes.05G149400 Manes.05G150300 Manes.05G153200 Manes.05G171900 Manes.05G172200 Manes.05G182100 Manes.05G191500 Manes.05G203900 Manes.06G003100
Manes.06G007300 Manes.06G007500 Manes.06G013200 Manes.06G016500 Manes.06G023200 Manes.06G025400 Manes.06G029300 Manes.06G034800 Manes.06G051700 Manes.06G056300 Manes.06G059800 Manes.06G060000 Manes.06G066900 Manes.06G069400 Manes.06G075600 Manes.06G089800 Manes.06G092500 Manes.06G093400 Manes.06G095300 Manes.06G102000 Manes.06G107600 Manes.06G116200 Manes.06G119000 Manes.06G120500 Manes.06G133300
Manes.06G154700 Manes.06G167000 Manes.07G005800 Manes.07G017500 Manes.07G031000 Manes.07G038100 Manes.07G047900 Manes.07G071900 Manes.07G085300 Manes.07G103900 Manes.07G104000 Manes.07G116200 Manes.07G118000 Manes.07G130700 Manes.07G140700 Manes.08G004500 Manes.08G012900 Manes.08G015500 Manes.08G024100 Manes.08G028000 Manes.08G030700 Manes.08G041200 Manes.08G060300 Manes.08G062200 Manes.08G064400
Manes.08G067200 Manes.08G082200 Manes.08G090800 Manes.08G093000 Manes.08G100100 Manes.08G101900 Manes.08G107800 Manes.08G125500 Manes.08G139300 Manes.08G144100 Manes.08G169600 Manes.09G005500 Manes.09G018500 Manes.09G019000 Manes.09G028800 Manes.09G031700 Manes.09G043500 Manes.09G045600 Manes.09G046500 Manes.09G066500 Manes.09G105600 Manes.09G106500 Manes.09G113600 Manes.09G136100 Manes.09G139300
Manes.09G140000 Manes.09G145500 Manes.09G146700 Manes.09G149800 Manes.09G150700 Manes.09G156100 Manes.09G159000 Manes.09G169000 Manes.09G177400 Manes.10G021900 Manes.10G022200 Manes.10G022600 Manes.10G025600 Manes.10G029100 Manes.10G031200 Manes.10G070000 Manes.10G110500 Manes.10G119500 Manes.10G121700 Manes.10G124800 Manes.10G152700 Manes.11G004100 Manes.11G004600 Manes.11G015500 Manes.11G019700
Manes.11G024000 Manes.11G044800 Manes.11G044900 Manes.11G045000 Manes.11G053600 Manes.11G055700 Manes.11G064700 Manes.11G068600 Manes.11G105800 Manes.11G119600 Manes.11G124900 Manes.11G134200 Manes.11G142300 Manes.11G153600 Manes.11G157900 Manes.11G160000 Manes.11G165300 Manes.12G009000 Manes.12G016200 Manes.12G030400 Manes.12G041000 Manes.12G044800 Manes.12G064800 Manes.12G070100 Manes.12G080500
Manes.12G098700 Manes.12G108100 Manes.12G117800 Manes.12G122000 Manes.12G124900 Manes.12G130900 Manes.12G135900 Manes.12G137700 Manes.12G142700 Manes.13G002200 Manes.13G013100 Manes.13G025900 Manes.13G036900 Manes.13G037300 Manes.13G039800 Manes.13G041300 Manes.13G043500 Manes.13G052300 Manes.13G056400 Manes.13G062400 Manes.13G072200 Manes.13G090200 Manes.13G107900 Manes.13G108800 Manes.13G115600
Manes.13G132400 Manes.13G141900 Manes.13G144400 Manes.14G017600 Manes.14G024700 Manes.14G037000 Manes.14G045700 Manes.14G047400 Manes.14G059100 Manes.14G059900 Manes.14G060000 Manes.14G069800 Manes.14G069900 Manes.14G082600 Manes.14G092700 Manes.14G093700 Manes.14G093800 Manes.14G096200 Manes.14G107900 Manes.14G108200 Manes.14G116000 Manes.14G116200 Manes.14G135000 Manes.14G141800 Manes.14G146900
Manes.14G151900 Manes.14G153000 Manes.14G157900 Manes.14G158200 Manes.14G162200 Manes.14G162400 Manes.14G163400 Manes.14G169400 Manes.15G005600 Manes.15G014900 Manes.15G017200 Manes.15G021700 Manes.15G027400 Manes.15G031100 Manes.15G032800 Manes.15G037700 Manes.15G048700 Manes.15G049300 Manes.15G051700 Manes.15G070600 Manes.15G081200 Manes.15G085000 Manes.15G085800 Manes.15G092400 Manes.15G117600
Manes.15G117700 Manes.15G122900 Manes.15G129400 Manes.15G137800 Manes.15G147300 Manes.15G172700 Manes.15G185100 Manes.16G006700 Manes.16G007300 Manes.16G007400 Manes.16G021100 Manes.16G028700 Manes.16G050200 Manes.16G058800 Manes.16G067700 Manes.16G093200 Manes.16G108600 Manes.16G115900 Manes.16G134600 Manes.17G012200 Manes.17G020700 Manes.17G027800 Manes.17G031100 Manes.17G033400 Manes.17G035100
Manes.17G038800 Manes.17G045200 Manes.17G049300 Manes.17G078600 Manes.17G079900 Manes.17G098500 Manes.17G100900 Manes.17G108800 Manes.18G014600 Manes.18G020600 Manes.18G029900 Manes.18G034700 Manes.18G038400 Manes.18G039500 Manes.18G073500 Manes.18G074400 Manes.18G091600 Manes.18G093100 Manes.18G093800 Manes.18G102500 Manes.18G115600 Manes.18G121000 Manes.18G144600 Manes.S000100 Manes.S001700
Manes.S013700 Manes.S018900 Manes.S026600 Manes.S034400 Manes.S044500 Manes.S063100 Manes.S075600 Manes.S090000 Manes.S093700 Manes.S095100 Manes.S096000 Manes.S104600

Regulon: Manes.11G131600 targets
